One subsystem of EMBL GEMs Aestuariibacter salexigens DSM 15300, a genome-scale metabolic model of Aestuariibacter salexigens DSM 15300: 6 reactions and 2 genes.
The model file names no subsystems; reactions are grouped by the subsystem or pathway that their identifiers have in BiGG, VMH, KEGG or MetaCyc, so a group may be only a fragment of its pathway.

1. 3 4 dihydroxyphenylacetate 2 3 dioxygenase, EC 1.13.11.15
   O2 + 3-4-Dihydroxyphenylacetate → H+ + 2-Hydroxy-5-carboxymethylmuconate-Semialdehyde  (cytosol)

2. 4 carboxy 2 hydroxymuconate 6 semialdehyde dehydrogenase, EC 1.2.1.60
   H2O + Nicotinamide adenine dinucleotide + 2-Hydroxy-5-carboxymethylmuconate-Semialdehyde → 2 H+ + Nicotinamide adenine dinucleotide - reduced + 5-Carboxymethyl-2-hydroxymuconate  (cytosol)

3. 5 carboxymethyl 2 hydroxymuconate delta isomerase, EC 5.3.3.10
   5-Carboxymethyl-2-hydroxymuconate → 5-Carboxy-2-oxohept-3-enedioate  (cytosol)

4. 5 carboxy 2 oxohept 3 enedioate decarboxylation
   H+ + 5-Carboxy-2-oxohept-3-enedioate → CO2 + 2-Hydroxyhepta-2-4-dienedioate  (cytosol)
   Genes: WP_026375257.1

5. 2hh24dd hydratase
   H2O + 2-Hydroxyhepta-2-4-dienedioate → 4-Hydroxy-2-ketopimelate  (cytosol)

6. 4h2kpi Lyase, EC 4.1.2.52
   4-Hydroxy-2-ketopimelate → Pyruvate + Succinic semialdehyde  (cytosol)
   Genes: WP_051275390.1

Genes: WP_051275390.1, WP_026375257.1

Subsystem: 4 hydroxyphenylacetate catabolism